One subsystem of EMBL GEMs Maribacter sedimenticola DSM 19840, a genome-scale metabolic model of Maribacter sedimenticola DSM 19840: 5 reactions and 4 genes.
The model file names no subsystems; reactions are grouped by the subsystem or pathway that their identifiers have in BiGG, VMH, KEGG or MetaCyc, so a group may be only a fragment of its pathway.

- Formate [cytosol] + 2 Ferricytochrome c6 [periplasm] => CO2 [cytosol] + H+ [cytosol] + 2 Ferrocytochrome c6 [periplasm]. Formate Dehydrogenase (ferrocytochrome c6) (periplasm), encoded by WP_089259962.1.
- Glycolate + O2 => Glyoxylate + Hydrogen peroxide in the cytosol. Glycolate oxidase (EC 1.1.3.15), encoded by WP_089260352.1.
- Glyoxylate + H2O + NAD+ => 2 H+ + NADH + Oxalate in the cytosol. Glyoxylate oxidase, encoded by WP_089259578.1.
- Glyoxylate + L-Serine <=> Glycine + Hydroxypyruvate in the cytosol. Serine-glyoxilate aminotransferase (EC 2.6.1.45), no gene assigned.
- Glycine + H2O + O2 => Glyoxylate + Hydrogen peroxide + Ammonium in the cytosol. Glycine oxidase (EC 1.4.3.19, 1.4.3.3), encoded by WP_089260652.1.

Subsystem: Glyoxylate and dicarboxylate metabolism